Oxidative phosphorylation in Rhipidura dahli

Class: Energy metabolism. Proteins placed by automatic annotation (unreviewed entries).

Other members. Genes: Cox5a (RHIDAH_R13442, A0A7K9VRQ6), Cox7b (RHIDAH_R00654, A0A7K9W612), Cox4i1 (RHIDAH_R06980, A0A7K9WL22), Cox6a1 (RHIDAH_R01779, A0A7K9WNF9), Cox7c (RHIDAH_R08793, A0A7K9WRN1)
